Organism: Rhodovulum euryhalinum. Proteins placed by automatic annotation (unreviewed entries).

Member: acyl phosphate:glycerol-3-phosphate acyltransferase (EC 2.3.1.275). Genes: plsY (EV655_106195, A0A4R2KH04)
  an acyl phosphate + sn-glycerol 3-phosphate = a 1-acyl-sn-glycero-3-phosphate + phosphate [RHEA:34075]
Member: phosphate acyltransferase (EC 2.3.1.274). Genes: plsX (EV655_104190, A0A4R2KFN3)
  a fatty acyl-[ACP] + phosphate = an acyl phosphate + holo-[ACP] [RHEA:42292]

Pathway: phospholipid metabolism (lipid metabolism) in Rhodovulum euryhalinum.
